One subsystem of Citrobacter_braakii_strain_FDAARGOS_638_strain_Not_applicable_SEED_model (emmamglass/reconstructor), a genome-scale metabolic model of Citrobacter braakii: 11 reactions and 9 genes.
The model file names no subsystems; reactions are grouped by the subsystem or pathway that their identifiers have in BiGG, VMH, KEGG or MetaCyc, so a group may be only a fragment of its pathway.

1. 1D myo Inositol 1 phosphate phosphohydrolase, EC 3.1.3.25
   H2O + Inositol 1-phosphate -> Phosphate + L-Inositol  (cytosol_0)
   Genes: fig|57706.84.peg.4946

2. 1-phosphatidyl-1D-myo-inositol-3,4-bisphosphate 4-phosphohydrolase, EC 3.1.3.66
   H2O + 1-Phosphatidyl-1D-myo-inositol 3,4-bisphosphate <-> Phosphate + H+ + 1-Phosphatidyl-1D-myo-inositol 3-phosphate  (cytosol_0)
   Genes: fig|57706.84.peg.1795

3. D-myo-Inositol-3,4-bisphosphate 4-phosphohydrolase, EC 3.1.3.66
   H2O + Inositol 3,4-bisphosphate <-> Phosphate + 2 H+ + Inositol 3-phosphate  (cytosol_0)
   Genes: fig|57706.84.peg.1795

4. myo inositol hexakisphosphate 4 phosphohydrolase, EC 3.1.3.26, 3.1.3.62
   H2O + Phytate <-> Phosphate + H+ + Inositol 1,2,3,5,6-pentakisphosphate  (cytosol_0)
   Genes: fig|57706.84.peg.1999 or fig|57706.84.peg.4609

5. 1D myo Inositol 4 phosphate phosphohydrolase, EC 3.1.3.25
   H2O + Inositol 4-phosphate -> Phosphate + L-Inositol  (cytosol_0)
   Genes: fig|57706.84.peg.4946

6. ATP:1D-myo-inositol-1,4,5-trisphosphate 3-phosphotransferase, EC 2.7.1.127
   ATP + Ins(1,4,5)P3 <-> ADP + Inositol 1,3,4,5-tetrakisphosphate  (cytosol_0)
   Genes: fig|57706.84.peg.2985

7. D-myo-Inositol 1,3,4,5-tetrakisphosphate 5-phosphohydrolase, EC 3.1.3.56
   H2O + Inositol 1,3,4,5-tetrakisphosphate <-> Phosphate + H+ + Inositol 1,3,4-trisphosphate  (cytosol_0)
   Genes: fig|57706.84.peg.1794

8. 2,4,6/3,5-Pentahydroxycyclohexanone hydro-lyase, EC 4.2.1.44
   2-Inosose -> H2O + DKDI  (cytosol_0)
   Genes: fig|57706.84.peg.76

9. 3D 3 54 Trihydroxycyclohexane 1 2 dione acylhydrolase decyclizing, EC 3.7.1.-, 3.7.1.22
   H2O + DKDI -> H+ + 5-Deoxy glucuronic acid  (cytosol_0)
   Genes: fig|57706.84.peg.4403

10. 5 Deoxy glucuranate isomerase, EC 5.3.1.-
   5-Deoxy glucuronic acid <-> DKH  (cytosol_0)
   Genes: fig|57706.84.peg.75

11. D-myo-Inositol-1,4,5-trisphosphate 5-phosphohydrolase, EC 3.1.3.56, 3.1.3.56-
   H2O + Ins(1,4,5)P3 <-> Phosphate + H+ + Inositol 1,4-bisphosphate  (cytosol_0)
   Genes: fig|57706.84.peg.1794

Genes: fig|57706.84.peg.4946, fig|57706.84.peg.1795, fig|57706.84.peg.75, fig|57706.84.peg.1999, fig|57706.84.peg.4609, fig|57706.84.peg.1794, fig|57706.84.peg.2985, fig|57706.84.peg.76, fig|57706.84.peg.4403

Subsystem: Inositol phosphate metabolism